MapMan bin: Nucleotide metabolism > purines > salvage pathway > adenine phosphoribosyltransferase
Species: Galdieria sulphuraria
Database: MapMan bin assignment (Mercator4 X4, Ensembl Plants 39)
Identifier: 6.1.4.1
Parent bin: Nucleotide metabolism > purines > salvage pathway

Genes assigned to this bin (1):
- Gasu_27970 (adenine phosphoribosyltransferase)
